Organism: Rattus norvegicus (translated from human by orthology)

Regulation collected from pathway and interaction resources:
1. E2f4 regulates transcription of [this gene product] [ARACNe-GTEx, HTRIdb, PAZAR, ReMap, DoRothEA confidence B; PMID 17531812]
2. Binding partners, no direction known: Ergic3 [HINT, HuRI, IntAct; PMID 33961781, 32296183]

Target: Sfxn5
Identifier: A0A8I6AB65